GA12 biosynthesis

Organism: Manihot esculenta
Source: CassavaCyc enzyme list, placed on PMN pathways by enzyme name (computationally predicted pathway/genome database)

Reactions in order:
1. H+ + ent-kaurene + dioxygen + NADPH => H2O + NADP+ + ent-kaurenol (EC 1.14.13.78; 1.14.13.78-RXN)
   no enzyme is linked to this step in the database
2. ent-kaurenol + NADPH + H+ + dioxygen => ent-kaurenal + NADP+ + 2 H2O (EC 1.14.13.78; RXN-5242)
   no enzyme is linked to this step in the database
3. ent-kaurenal + NADPH + dioxygen => ent-kaur-16-en-19-oate + NADP+ + H2O (EC 1.14.13.78; RXN-7580)
   enzyme: ent-kaur-16-en-19-al oxidase, encoded by Manes.05G169000
4. H+ + ent-kaur-16-en-19-oate + dioxygen + NADPH => ent-7α-hydroxykaur-16-en-19-oate + H2O + NADP+ (EC 1.14.13.79; 1.14.13.79-RXN)
   no enzyme is linked to this step in the database
5. ent-7α-hydroxykaur-16-en-19-oate + NADPH + H+ + dioxygen => gibberellin A12-aldehyde + NADP+ + 2 H2O (EC 1.14.13.79; RXN1F-160)
   no enzyme is linked to this step in the database
6. gibberellin A12-aldehyde + NADPH + dioxygen => gibberellin A12 + NADP+ + H2O (EC 1.14.13.79; RXN1F-161)
   no enzyme is linked to this step in the database

Genes (1): Manes.05G169000

Identifier: PWY-5034
Synonyms: gibberellin A12 biosynthesis
Pathway class: Gibberellin and Gibberellin Precursor Biosynthesis
Part of: superpathway of gibberellin GA12 biosynthesis
Linked pathways: gibberellin A12 -> gibberellin biosynthesis I (non C-3, non C-13 hydroxylation) -> gibberellin biosynthesis II (early C-3 hydroxylation) -> gibberellin biosynthesis III (early C-13 hydroxylation); ent-kaurene -> ent-kaurene biosynthesis I
Evidence in the reference record: experimental
References: PMID 12805613

Summary (from the reference record of this pathway):
General information: The conversion of ent-kaurene into GA12 is the second step in the gibberellin biosynthesis pathway. In higher plants, this process occurs in the endoplasmic reticulum. This conversion requires six oxidation steps performed by two multifunctional enzymes: ent-kaurene oxidase, a membrane-associated cytochrome P450 monooxygenase and ent-kaurenoic acid oxidase another P450. The former catalyzes the sequential oxidation of the C-19 methyl group of ent-kaurene via the alcohol and the aldehyde to the carboxylic acid ent-kaurenoic acid; the latter catalyzes the triple oxidation of ent-kaurenoic acid first on C-7, then on C-6 (this step involves the contraction of ring B from six C atoms to five, thereby transforming the ent-kaurane carbon skeleton to the ent-gibberellane structure) and C-7 again to form GA12. GA12 is a branch point gibberellin in higher plants, further undergoing various oxidations and cyclizations to form the whole spectrum of gibberellins.
